Cellulose degradation in Fusarium duplospermum

Class: Glycan metabolism. Proteins placed by automatic annotation (unreviewed entries).

Other members. Genes: CEP54_016139 (A0A428NHU7), CEP54_015995 (A0A428NJ95), CEP54_015473 (A0A428NNY1), CEP54_015179 (A0A428NR47), CEP54_014556 (A0A428NVI2), CEP54_014551 (A0A428NVJ0), CEP54_013301 (A0A428P3K0), CEP54_012696 (A0A428P757), CEP54_011960 (A0A428PBH2), CEP54_009687 (A0A428PPD8), CEP54_007486 (A0A428Q125), CEP54_006676 (A0A428Q5N8), CEP54_005165 (A0A428QE66), CEP54_004698 (A0A428QGU2), CEP54_004442 (A0A428QI62), CEP54_003676 (A0A428QMG7), CEP54_003668 (A0A428QMI9), CEP54_003642 (A0A428QMP0), CEP54_002619 (A0A428QTW2), CEP54_002491 (A0A428QUJ8), CEP54_002059 (A0A428QXI7)
